EMBL GEMs Propionibacterium cyclohexanicum DSM 16859: Glycolysis / Gluconeogenesis
Organism: Propionibacterium cyclohexanicum DSM 16859
22 reactions and 33 genes.
The model file names no subsystems; reactions are grouped by the subsystem or pathway that their identifiers have in BiGG, VMH, KEGG or MetaCyc, so a group may be only a fragment of its pathway.

- Ethanol + NADP+ <=> Acetaldehyde + H+ + NADPH in the cytosol. Alcohol dehydrogenase (ethanol, NADP) (EC 1.1.1.1, 1.1.1.184, 1.1.1.2), encoded by WP_091967181.1 or WP_091969057.1 or WP_091969635.1.
- D-Glycerate 2-phosphate <=> H2O + Phosphoenolpyruvate in the cytosol. Enolase (EC 4.2.1.11), encoded by WP_091968590.1.
- ADP + H+ + Phosphoenolpyruvate => ATP + Pyruvate in the cytosol. Pyruvate kinase (EC 2.7.1.40), encoded by WP_091966562.1 or WP_091968378.1.
- L-Lactate + NAD+ <=> H+ + NADH + Pyruvate in the cytosol. L-lactate dehydrogenase (EC 1.1.1.27), encoded by WP_091967028.1 or WP_091967788.1.
- CoA + NAD+ + Pyruvate => Acetyl-CoA + CO2 + NADH in the cytosol. Pyruvate dehydrogenase (EC 2.3.1.12), encoded by WP_091966479.1 and WP_091968387.1 and WP_091970710.1.
- CoA + Pyruvate + 2 Oxidized ferredoxin => Acetyl-CoA + CO2 + H+ + 2 Reduced ferredoxin in the cytosol. Pyruvate-ferredoxin oxidoreductase (EC 1.2.7.1, 1.2.7.11), encoded by WP_091970306.1.
- NAD+ + Dihydrolipolprotein => H+ + NADH + Lipoylprotein in the cytosol. Glycine-cleavage complex (EC 1.8.1.4), no gene assigned.
- D-Glycerate 2-phosphate <=> 3-Phospho-D-glycerate in the cytosol. Phosphoglycerate mutase (EC 5.4.2.12), encoded by WP_091967098.1 or WP_091969443.1 or WP_091969564.1 or WP_091970037.1 or WP_091971310.1.
- 3-Phospho-D-glycerate + ATP <=> 3-Phospho-D-glyceroyl phosphate + ADP in the cytosol. Phosphoglycerate kinase (EC 2.7.2.3), encoded by WP_091966596.1.
- Glyceraldehyde 3-phosphate + NAD+ + Phosphate <=> 3-Phospho-D-glyceroyl phosphate + H+ + NADH in the cytosol. Glyceraldehyde-3-phosphate dehydrogenase (EC 1.2.1.59), encoded by WP_091966853.1.
- D-Fructose 1,6-bisphosphate <=> Dihydroxyacetone phosphate + Glyceraldehyde 3-phosphate in the cytosol. Fructose-bisphosphate aldolase (EC 4.1.2.13), encoded by WP_091968835.1 or WP_091969996.1.
- Dihydroxyacetone phosphate <=> Glyceraldehyde 3-phosphate in the cytosol. Triose-phosphate isomerase (EC 5.3.1.1), encoded by WP_091966596.1 or WP_091966598.1.
- D-Glucose 6-phosphate + H2O => D-Glucose + Phosphate in the cytosol. Glucose-6-phosphate phosphatase (EC 3.1.3.9), encoded by WP_091969154.1.
- ATP + D-Glucose => ADP + D-Glucose 6-phosphate + H+ in the cytosol. Hexokinase (D-glucose:ATP) (EC 2.7.1.2), encoded by WP_091970728.1 or WP_091970732.1 or WP_091971085.1.
- D-Glucose 6-phosphate <=> D-Fructose 6-phosphate in the cytosol. Glucose-6-phosphate isomerase (EC 5.3.1.9), encoded by WP_091971598.1.
- ATP + D-Fructose 6-phosphate => ADP + D-Fructose 1,6-bisphosphate + H+ in the cytosol. Phosphofructokinase (EC 2.7.1.11), encoded by WP_091968880.1 or WP_091969512.1.
- Glycogen => Branching glycogen in the cytosol. 1,4-alpha-glucan branching enzyme (glycogen -> bglycogen) (EC 2.4.1.18), encoded by WP_091968246.1.
- Branching glycogen + Phosphate => D-Glucose 1-phosphate in the cytosol. Glycogen phosphorylase (EC 2.4.1.1), encoded by WP_091969447.1.
- ATP + D-Glucose 1-phosphate + H+ => ADPglucose + Diphosphate in the cytosol. Glucose-1-phosphate adenylyltransferase (EC 2.7.7.27), encoded by WP_091966422.1.
- ADPglucose => ADP + Glycogen + H+ in the cytosol. Glycogen synthase (ADPGlc) (EC 2.4.1.21), no gene assigned.
- Glycogen + Phosphate => D-Glucose 1-phosphate in the cytosol. Glycogen phosphorylase, encoded by WP_091968246.1 or WP_091969447.1.
- Branching glycogen => Glycogen in the cytosol. Glycogen debranching enzyme (bglycogen -> glycogen) (EC 2.4.1.18), encoded by WP_091968350.1.